One subsystem of ATCC31280 (hongzhonglu/AlphaGEM), a genome-scale metabolic model of Actinosynnema pretiosum: 7 reactions and 10 genes.

- H2O + Acetyl-CoA + 3-Methyl-2-oxobutanoate => H+ + CoA + 2-Isopropylmalate in the cytosol. acetyl CoA 3 methyl 2 oxobutanoate C acetyltransferase thioester hydrolysing carboxymethyl forming (EC 2.3.3.13, 4.1.3.12), encoded by 42197.4.peg.194.
- H2O + NAD + L-Lactaldehyde <=> 2 H+ + NADH + L-Lactate in the cytosol. (S)-lactaldehyde:NAD+ oxidoreductase (EC 1.2.1.-, 1.2.1.21, 1.2.1.22), encoded by 42197.4.peg.3155 and 42197.4.peg.3155.
- L-Lactate <=> Formate + Acetaldehyde in the cytosol. S lactate acetaldehyde lyase formate forming (EC 4.1.2.36), encoded by 42197.4.peg.4914.
- Acetyl-CoA + Formate <=> Pyruvate + CoA in the cytosol. Acetyl-CoA:formate C-acetyltransferase (EC 2.3.1.54), encoded by 42197.4.peg.2499 or 42197.4.peg.2498.
- H2O + Acetylphosphate => H+ + Acetate + Phosphate in the cytosol. Acetyl phosphate phosphohydrolase (EC 3.6.1.7), encoded by 42197.4.peg.6051.
- NADP + L-Malate => CO2 + Pyruvate + NADPH in the cytosol. (S)-Malate:NADP+ oxidoreductase(oxaloacetate-decarboxylating) (EC 1.1.1.40), encoded by 42197.4.peg.6392 or 42197.4.peg.450.
- H2O + (R)-S-Lactoylglutathione => H+ + GSH + D-Lactate in the cytosol. S Lactoylglutathione hydrolase (EC 3.1.2.6), encoded by 42197.4.peg.1752 or 42197.4.peg.4217.

Subsystem: Pyruvate metabolism